L-isoleucine biosynthesis in Cutaneotrichosporon oleaginosum

Class: Amino-acid biosynthesis. Proteins placed by automatic annotation (unreviewed entries).

Sub-pathway: 2-oxobutanoate from L-threonine
Step 1 of 1: threonine ammonia-lyase (EC 4.3.1.19). Genes: CC85DRAFT_285977 (A0A0J0XLD0)
  L-threonine = 2-oxobutanoate + NH4(+) [RHEA:22108]

Sub-pathway: L-isoleucine from 2-oxobutanoate
Step 1 of 4: acetolactate synthase (EC 2.2.1.6). Genes: CC85DRAFT_279649 (A0A0J0XDZ5)
  2 pyruvate + H(+) = (2S)-2-acetolactate + CO2 [RHEA:25249]
Step 2 of 4: ketol-acid reductoisomerase (NADP(+)) (EC 1.1.1.86); ketol-acid reductoisomerase [NAD(P)(+)] (EC 1.1.1.383). Genes: CC85DRAFT_283561 (A0A0J0XT97)
  (2R)-2,3-dihydroxy-3-methylbutanoate + NADP(+) = (2S)-2-acetolactate + NADPH + H(+) [RHEA:22068]
  (2R,3R)-2,3-dihydroxy-3-methylpentanoate + NADP(+) = (S)-2-ethyl-2-hydroxy-3-oxobutanoate + NADPH + H(+) [RHEA:13493]
Step 3 of 4: dihydroxy-acid dehydratase (EC 4.2.1.9). Genes: CC85DRAFT_262646 (A0A0J0XIW5)
  (2R,3R)-2,3-dihydroxy-3-methylpentanoate = (S)-3-methyl-2-oxopentanoate + H2O [RHEA:27694]
  (2R)-2,3-dihydroxy-3-methylbutanoate = 3-methyl-2-oxobutanoate + H2O [RHEA:24809]

Not placed at a step:
Other members. Genes: CC85DRAFT_282930 (A0A0J0XVD2)
